A KEGG organism pathway
Organism: Limosilactobacillus mucosae (Prokaryotes > Bacteria > Bacilli > Limosilactobacillus)
Projected from a reference pathway through KEGG orthologs, so not all of it need apply to this organism.

## Reactions
- Acetyl-CoA => Acetoacetyl-CoA. 2 Acetyl-CoA <=> CoA + Acetoacetyl-CoA (R00238, EC 2.3.1.9). Catalysed by acetyl-CoA C-acetyltransferase: LBLM1_07370.
- Glyoxylate + L-Glutamate => 2-Oxoglutarate + Glycine. Glycine + 2-Oxoglutarate <=> Glyoxylate + L-Glutamate (R00372, EC 2.6.1.-). Catalysed by 2-aminoadipate transaminase: LBLM1_06330.
- Glyoxylate => Glycine. L-Alanine + Glyoxylate <=> Pyruvate + Glycine (R00369, EC 2.6.1.-). Catalysed by 2-aminoadipate transaminase: LBLM1_06330.
- Glycine => Ammonia. Glycine + Tetrahydrofolate + NAD+ <=> 5,10-Methylenetetrahydrofolate + Ammonia + CO2 + NADH + H+ (R01221, EC 1.4.1.27). Catalysed by dihydrolipoyl dehydrogenase: LBLM1_05105.
- Oxalyl-CoA => Formyl-CoA. Oxalyl-CoA <=> Formyl-CoA + CO2 (R01908, EC 4.1.1.8). Catalysed by oxalyl-CoA decarboxylase: LBLM1_07135.
- Formyl-CoA => Oxalyl-CoA + Formate. Formyl-CoA + Oxalate <=> Formate + Oxalyl-CoA (R07290, EC 2.8.3.16). Catalysed by formyl-CoA transferase: LBLM1_07130.
- L-Glutamate => L-Glutamine. ATP + L-Glutamate + Ammonia <=> ADP + Orthophosphate + L-Glutamine (R00253, EC 6.3.1.2). Catalysed by glutamine synthetase: LBLM1_03235.

The pathway described above: Glyoxylate and dicarboxylate metabolism - Limosilactobacillus mucosae
KEGG pathway lmu00630
Class: Metabolism > Carbohydrate metabolism
